Organism: Vaccinium macrocarpon
Source: MapMan bin assignment (PLAZA 5.0)

Genes assigned to this bin (23):
vmacro14137, vmacro12985, vmacro04709, vmacro04610, vmacro05817, vmacro01238, vmacro22654, vmacro13484, vmacro07343, vmacro00013, vmacro07896, vmacro16339, vmacro10151, vmacro16568, vmacro14138, vmacro18003, vmacro19432, vmacro17862, vmacro11895, vmacro05719, vmacro13616, vmacro10645, vmacro13850

MapMan bin: RNA biosynthesis > transcriptional regulation > Homeobox  transcription factor superfamily > transcription factor (HD-ZIP I/II)
Identifier: 15.5.3.1
Parent bin: RNA biosynthesis > transcriptional regulation > Homeobox  transcription factor superfamily
